iCEL1273 (Mouse-GEM): Fructose and mannose metabolism
Organism: Caenorhabditis elegans
13 reactions and 17 genes.

1. ATP:D-mannose 6-phosphotransferase
   ATP + D-Mannose => ADP + H+ + D-Mannose 6-phosphate  (cytosol)
   Genes: hxk-1 [F14B4.2] or hxk-2 [H25P06.1] or hxk-3 [Y77E11A.1]
   Note: GENE_LIST: F14B4.2; H25P06.1; Y77E11A.1
Equation: [c] : atp + man = adp + h + man6p

2. D-mannose-6-phosphate aldose-ketose-isomerase
   D-Mannose 6-phosphate <=> D-Fructose 6-phosphate  (cytosol)
   Genes: C05C8.7 or ZK632.4
   Note: GENE_LIST: ZK632.4; C05C8.7
Equation: [c] : man6p = f6p

3. ATP:D-fructose-6-phosphate 2-phosphotransferase
   D-Fructose 6-phosphate + ATP => ADP + H+ + D-Fructose 2,6-bisphosphate  (cytosol)
   Genes: pfkb-1.2 or pfkb-1.1
   Note: GENE_LIST: pfkb-1.1; pfkb-1.2
Equation: [c] : atp + f6p = adp + f26bp + h

4. D-Fructose-2,6-bisphosphate 2-phosphohydrolase
   H2O + D-Fructose 2,6-bisphosphate => D-Fructose 6-phosphate + Phosphate  (cytosol)
   Genes: pfkb-1.1 or pfkb-1.2
   Note: GENE_LIST: pfkb-1.1; pfkb-1.2
Equation: [c] : f26bp + h2o = f6p + pi

5. D-mannose 6-phosphate 1,6-phosphomutase
   D-Mannose 1-phosphate <=> D-Mannose 6-phosphate  (cytosol)
   Genes: F52B11.2
   Note: GENE_LIST: F52B11.2
Equation: [c] : man1p = man6p

6. D-sorbitol reductase
   H+ + Nicotinamide adenine dinucleotide phosphate - reduced + D-Glucose <=> Nicotinamide adenine dinucleotide phosphate + D-Sorbitol  (cytosol)
   Genes: Y39G8B.1
   Note: GENE_LIST: Y39G8B.1
Equation: [c] : glc-D + h + nadph = nadp + sbt-D

7. D-sorbitol dehydrogenase
   Nicotinamide adenine dinucleotide + D-Sorbitol <=> H+ + Nicotinamide adenine dinucleotide - reduced + D-Fructose  (cytosol)
   Genes: R04B5.5 or R04B5.6
   Note: GENE_LIST: R04B5.5; R04B5.6
Equation: [c] : nad + sbt-D = fru + h + nadh

8. ATP:D-fructose 6-phosphotransferase
   ATP + D-Fructose => D-Fructose 6-phosphate + ADP + H+  (cytosol)
   Genes: hxk-1 [F14B4.2] or hxk-2 [H25P06.1] or hxk-3 [Y77E11A.1]
   Note: GENE_LIST: F14B4.2; H25P06.1; Y77E11A.1
Equation: [c] : atp + fru = adp + f6p + h

9. GTP:alpha-D-mannose-1-phosphate guanylyltransferase
   H+ + GTP + D-Mannose 1-phosphate <=> Diphosphate + GDP-D-mannose  (cytosol)
   Genes: tag-335 or Y47D9A.1
   Note: GENE_LIST: tag-335; Y47D9A.1
Equation: [c] : gtp + h + man1p = gdpmann + ppi

10. GDP-mannose 4,6-hydro-lyase (GDP-4-dehydro-6-deoxy-D-mannose-forming)
   GDP-D-mannose => H2O + GDP-4-dehydro-6-deoxy-D-mannose  (cytosol)
   Genes: bre-1 or gmd-2
   Note: GENE_LIST: gmd-2; bre-1
Equation: [c] : gdpmann = gdpddman + h2o

11. GDP-L-fucose:NADP+ 4-oxidoreductase (3,5-epimerizing)
   H+ + Nicotinamide adenine dinucleotide phosphate - reduced + GDP-4-dehydro-6-deoxy-D-mannose <=> Nicotinamide adenine dinucleotide phosphate + GDP-L-fucose  (cytosol)
   Genes: ger-1
   Note: GENE_LIST: ger-1
Equation: [c] : gdpddman + h + nadph = gdpfuc + nadp

12. GDP:alpha-D-glucose 1-phosphate guanylyltransferase
   Phosphate + GDP-D-glucose <=> D-Glucose 1-phosphate + H+ + GDP  (cytosol)
   Genes: mcp-1
   Note: GENE_LIST: mcp-1
Equation: [c] : gdpg + pi = g1p + gdp + h

13. GTP:alpha-D-glucose-1-phosphate guanylyltransferase
   D-Glucose 1-phosphate + H+ + GTP <=> Diphosphate + GDP-D-glucose  (cytosol)
   Genes: tag-335 or Y47D9A.1
   Note: GENE_LIST: tag-335; Y47D9A.1
Equation: [c] : gtp + h + g1p = gdpg + ppi